A KEGG organism pathway
Organism: Sphingomonas donggukensis (Prokaryotes > Bacteria > Alphaproteobacteria > Sphingomonas)
Derived from the reference map by orthology, which does not show that the pathway is active here.

Reaction sequence 1:
1) UDP-glucose => UDP-glucuronate. UDP-glucose + H2O + 2 NAD+ <=> UDP-glucuronate + 2 NADH + 2 H+ (R00286, EC 1.1.1.22). Catalysed by UDPglucose 6-dehydrogenase: M9980_07770.
2) UDP-glucuronate <=> UDP-D-galacturonate (R01385, EC 5.1.3.6). Catalysed by UDP-glucuronate 4-epimerase: M9980_07645.

Further reactions:
* D-Glucuronolactone <=> D-Glucarate. D-Glucuronolactone + NAD+ + 2 H2O <=> D-Glucarate + NADH + H+ (R02957, EC 1.2.1.3). Catalysed by aldehyde dehydrogenase (NAD+): M9980_13445.
* 2,5-Dioxopentanoate <=> 2-Oxoglutarate. 2,5-Dioxopentanoate + NADP+ + H2O <=> 2-Oxoglutarate + NADPH + H+ (R00264, EC 1.2.1.3). Catalysed by aldehyde dehydrogenase (NAD+): M9980_13445.

Name of this pathway: Ascorbate and aldarate metabolism - Sphingomonas donggukensis
KEGG pathway sdon00053
Class: Metabolism > Carbohydrate metabolism

Modules complete in this genome:
* UDP-GlcA/GalA biosynthesis, UDP-Glc => UDP-GlcA => UDP-GalA (M00999)
